Pyridoxal phosphate biosynthesis in Xylophilus rhododendri KACC 21265

Genome GCF_009906855.1 (Betaproteobacteria); 5 of 8 orthologous groups present.

- PdxB, 4-phosphoerythronate dehydrogenase (COG1052; EC 1.1.1.290): GT347_RS02295 (WP_160550436.1, 321 aa), GT347_RS07795 (WP_160551422.1, 310 aa), GT347_RS10310 (WP_160551868.1, 314 aa), GT347_RS16870 (WP_160553311.1, 322 aa), GT347_RS17095 (WP_160553348.1, 320 aa), GT347_RS22845 (WP_160554376.1, 323 aa), GT347_RS24570 (WP_160554691.1, 325 aa), GT347_RS24580 (WP_229722483.1, 339 aa), GT347_RS24765 (WP_160554728.1, 318 aa)
  4-phospho-D-erythronate + NAD(+) = (R)-3-hydroxy-2-oxo-4-phosphooxybutanoate + NADH + H(+)
- dxs, Deoxyxylulose-5-phosphate synthase (COG1154; EC 2.2.1.7): GT347_RS24170 (WP_160554617.1, 633 aa)
  D-glyceraldehyde 3-phosphate + pyruvate + H(+) = 1-deoxy-D-xylulose 5-phosphate + CO2
- pdxA, 4-hydroxy-L-threonine phosphate dehydrogenase PdxA (COG1995; EC 1.1.1.262): GT347_RS00460 (WP_160550119.1, 329 aa), GT347_RS09355 (WP_160551694.1, 344 aa)
  4-(phosphooxy)-L-threonine + NAD(+) = 3-amino-2-oxopropyl phosphate + CO2 + NADH
- pdxJ, Pyridoxine 5'-phosphate synthase PdxJ (COG0854; EC 2.6.99.2): GT347_RS08505 (WP_160551548.1, 254 aa)
  3-amino-2-oxopropyl phosphate + 1-deoxy-D-xylulose 5-phosphate = pyridoxine 5'-phosphate + phosphate + 2 H2O + H(+)
- pdxH, Pyridoxine/pyridoxamine 5'-phosphate oxidase (COG0259; EC 1.4.3.5): GT347_RS03660 (WP_160550670.1, 217 aa)
  (1) pyridoxamine 5'-phosphate + O2 + H2O = pyridoxal 5'-phosphate + H2O2 + NH4(+). (2) pyridoxine 5'-phosphate + O2 = pyridoxal 5'-phosphate + H2O2
Not found in this genome: pdxK (COG2240), SNZ1 (COG0214), SNZ2 (COG0311)
